Pathway: Pyrimidine metabolism - Streptococcus hillyeri
KEGG pathway shil00240
Organism: Streptococcus hillyeri (Prokaryotes > Bacteria > Bacilli > Streptococcus)
Genes are placed on KEGG's reference pathway by orthology. The organism may not use every step.
Only part of this genome's gene assignments is listed here.
Class: Metabolism > Nucleotide metabolism

Reactions
- L-Glutamine => Carbamoyl phosphate. 2 ATP + L-Glutamine + HCO3- + H2O <=> 2 ADP + Orthophosphate + L-Glutamate + Carbamoyl phosphate (R00575, EC 6.3.5.5). Catalysed by carbamoyl-phosphate synthase large subunit: carB (AB6M99_06000).
- Orotate + 5-Phospho-alpha-D-ribose 1-diphosphate <=> Orotidine 5'-phosphate. Orotidine 5'-phosphate + Diphosphate <=> Orotate + 5-Phospho-alpha-D-ribose 1-diphosphate (R01870, EC 2.4.2.10). Catalysed by orotate phosphoribosyltransferase: pyrE (AB6M99_05220).
- Orotidine 5'-phosphate => UMP. Orotidine 5'-phosphate <=> UMP + CO2 (R00965, EC 4.1.1.23). Catalysed by orotidine-5'-phosphate decarboxylase: pyrF (AB6M99_05230).
- UDP => dUDP. dUDP + Thioredoxin disulfide + H2O <=> Thioredoxin + UDP (R02018, EC 1.17.4.1). Catalysed by ribonucleoside-diphosphate reductase alpha chain: nrdE (AB6M99_03530).
- dTMP => dTDP. ATP + dTMP <=> ADP + dTDP (R02094, EC 2.7.4.9). Catalysed by dTMP kinase: tmk (AB6M99_07070).
- UMP <=> UDP. ATP + UMP <=> ADP + UDP (R00158, EC 2.7.4.22). Catalysed by uridylate kinase: pyrH (AB6M99_08205).
- Uracil => UMP. UMP + Diphosphate <=> Uracil + 5-Phospho-alpha-D-ribose 1-diphosphate (R00966, EC 2.4.2.9). Catalysed by uracil phosphoribosyltransferase: upp (AB6M99_07295); pyrimidine operon attenuation protein / uracil phosphoribosyltransferase: pyrR (AB6M99_06015).
- Uridine => UMP. ATP + Uridine <=> ADP + UMP (R00964, EC 2.7.1.48). Catalysed by uridine kinase: udk (AB6M99_03390).
- Uridine => UMP. UTP + Uridine <=> UDP + UMP (R00967). Catalysed by uridine kinase: udk.
- Uridine => UMP. GTP + Uridine <=> GDP + UMP (R00968, EC 2.7.1.48). Catalysed by uridine kinase: udk.
- Uridine => UMP. ITP + Uridine <=> IDP + UMP (R00970). Catalysed by uridine kinase: udk.
- Uridine => UMP. dGTP + Uridine <=> dGDP + UMP (R01880). Catalysed by uridine kinase: udk.
- Uridine => UMP. dTTP + Uridine <=> dTDP + UMP (R02097). Catalysed by uridine kinase: udk.
- Uridine => UMP. dCTP + Uridine <=> dCDP + UMP (R02327). Catalysed by uridine kinase: udk.
- Uridine => UMP. dUTP + Uridine <=> dUDP + UMP (R02332). Catalysed by uridine kinase: udk.
- dUMP => dUDP. ATP + dUMP <=> ADP + dUDP (R02098, EC 2.7.4.9). Catalysed by dTMP kinase: tmk.
- UTP => dUTP. UTP + Formate <=> dUTP + CO2 + H2O (R11635, EC 1.1.98.6). Catalysed by ribonucleoside-triphosphate reductase (formate): nrdD (AB6M99_10620).
- Cytidine => CMP. ATP + Cytidine <=> ADP + CMP (R00513, EC 2.7.1.48). Catalysed by uridine kinase: udk.
- Cytidine => CMP. UTP + Cytidine <=> UDP + CMP (R00516). Catalysed by uridine kinase: udk.
- CDP => dCDP. dCDP + Thioredoxin disulfide + H2O <=> Thioredoxin + CDP (R02024, EC 1.17.4.1). Catalysed by ribonucleoside-diphosphate reductase alpha chain: nrdE.
- Cytidine => CMP. GTP + Cytidine <=> GDP + CMP (R00517, EC 2.7.1.48). Catalysed by uridine kinase: udk.
- Cytidine => CMP. dATP + Cytidine <=> dADP + CMP (R01548). Catalysed by uridine kinase: udk.
- Cytidine => CMP. dGTP + Cytidine <=> dGDP + CMP (R02091). Catalysed by uridine kinase: udk.
- Cytidine => CMP. dCTP + Cytidine <=> dCDP + CMP (R02371). Catalysed by uridine kinase: udk.
- Cytidine => CMP. dUTP + Cytidine <=> dUDP + CMP (R02372). Catalysed by uridine kinase: udk.
- CTP => dCTP. CTP + Formate <=> dCTP + CO2 + H2O (R11636, EC 1.1.98.6). Catalysed by ribonucleoside-triphosphate reductase (formate): nrdD.
